Pathway: Thiamine metabolism - Sphingomonas piscis
KEGG pathway spii00730
Organism: Sphingomonas piscis (Prokaryotes > Bacteria > Alphaproteobacteria > Sphingomonas)
Projected from a reference pathway through KEGG orthologs, so not all of it need apply to this organism.
Class: Metabolism > Metabolism of cofactors and vitamins

[Thiamine biosynthesis, archaea, AIR (+ NAD+) => TMP/TPP (module M00896, partly present)]
1) Glycine + NAD+ => ADP-5-ethyl-4-methylthiazole-2-carboxylate. Reaction R12026. No gene is listed for this step.
2) ADP-5-ethyl-4-methylthiazole-2-carboxylate => 2-(2-Carboxy-4-methylthiazol-5-yl)ethyl phosphate. Reaction R10711. No gene is listed for this step.
3) New starting compound: Aminoimidazole ribotide => 4-Amino-2-methyl-5-(phosphooxymethyl)pyrimidine. Aminoimidazole ribotide + S-Adenosyl-L-methionine <=> 4-Amino-2-methyl-5-(phosphooxymethyl)pyrimidine + 5'-Deoxyadenosine + L-Methionine + Formate + CO (R03472, EC 4.1.99.17). Catalysed by phosphomethylpyrimidine synthase: thiC (G7077_06500).
4) 4-Amino-2-methyl-5-(phosphooxymethyl)pyrimidine => 4-Amino-5-hydroxymethyl-2-methylpyrimidine diphosphate. ATP + 4-Amino-2-methyl-5-(phosphooxymethyl)pyrimidine <=> ADP + 4-Amino-5-hydroxymethyl-2-methylpyrimidine diphosphate (R04509, EC 2.7.4.7). Catalysed by hydroxymethylpyrimidine/phosphomethylpyrimidine kinase: thiD (G7077_12515).
5) 4-Amino-5-hydroxymethyl-2-methylpyrimidine diphosphate + 2-(2-Carboxy-4-methylthiazol-5-yl)ethyl phosphate => Thiamin monophosphate. 4-Amino-5-hydroxymethyl-2-methylpyrimidine diphosphate + 2-(2-Carboxy-4-methylthiazol-5-yl)ethyl phosphate <=> Thiamin monophosphate + Diphosphate + CO2 (R10712, EC 2.5.1.3). Catalysed by thiamine-phosphate pyrophosphorylase: G7077_13305.
6) Thiamin monophosphate => Thiamin diphosphate. Reaction R00617. No gene is listed for this step.

[Thiamine salvage pathway, HMP/HET => TMP (module M00899, partly present)]
1) 5-(2-Hydroxyethyl)-4-methylthiazole => 4-Methyl-5-(2-phosphooxyethyl)thiazole. Reaction R04448. No gene is listed for this step.
2) New starting compound: 4-Amino-5-hydroxymethyl-2-methylpyrimidine => 4-Amino-2-methyl-5-(phosphooxymethyl)pyrimidine. ATP + 4-Amino-5-hydroxymethyl-2-methylpyrimidine <=> ADP + 4-Amino-2-methyl-5-(phosphooxymethyl)pyrimidine (R03471, EC 2.7.1.49). Catalysed by hydroxymethylpyrimidine/phosphomethylpyrimidine kinase: thiD.
3) 4-Amino-2-methyl-5-(phosphooxymethyl)pyrimidine => 4-Amino-5-hydroxymethyl-2-methylpyrimidine diphosphate. Reaction R04509 (thiD), as in step 4 of module M00896.
4) 4-Amino-5-hydroxymethyl-2-methylpyrimidine diphosphate + 4-Methyl-5-(2-phosphooxyethyl)thiazole => Thiamin monophosphate. 4-Amino-5-hydroxymethyl-2-methylpyrimidine diphosphate + 4-Methyl-5-(2-phosphooxyethyl)thiazole <=> Diphosphate + Thiamin monophosphate (R03223, EC 2.5.1.3). Catalysed by thiamine-phosphate pyrophosphorylase: G7077_13305.

[Further reactions]
* 1-Deoxy-D-xylulose 5-phosphate + Iminoglycine + Thiocarboxy-[sulfur-carrier protein] => 2-[(2R,5Z)-2-Carboxy-4-methylthiazol-5(2H)-ylidene]ethyl phosphate. 1-Deoxy-D-xylulose 5-phosphate + Iminoglycine + Thiocarboxy-[sulfur-carrier protein] <=> 2-[(2R,5Z)-2-Carboxy-4-methylthiazol-5(2H)-ylidene]ethyl phosphate + Sulfur-carrier protein + 2 H2O (R10247, EC 2.8.1.10). Catalysed by thiazole synthase: G7077_03505.
* Thiamin monophosphate => Thiamine. Thiamin monophosphate + H2O <=> Thiamine + Orthophosphate (R02135, EC 3.1.3.1). Catalysed by alkaline phosphatase: G7077_02900.
* Thiamin diphosphate => Thiamin triphosphate. Thiamin diphosphate + ADP <=> Thiamin triphosphate + AMP (R11319, EC 2.7.4.3). Catalysed by adenylate kinase: G7077_10780.
* D-Glyceraldehyde 3-phosphate + Pyruvate => 1-Deoxy-D-xylulose 5-phosphate. Pyruvate + D-Glyceraldehyde 3-phosphate <=> 1-Deoxy-D-xylulose 5-phosphate + CO2 (R05636, EC 2.2.1.7). Catalysed by 1-deoxy-D-xylulose-5-phosphate synthase: dxs (G7077_01410).
* [Enzyme]-cysteine + L-Cysteine => [Enzyme]-S-sulfanylcysteine. [Enzyme]-cysteine + L-Cysteine <=> [Enzyme]-S-sulfanylcysteine + L-Alanine (R07460, EC 2.8.1.7). Catalysed by cysteine desulfurase: G7077_00365, G7077_00370.
